BnaC06g00310D targets
Brassica napus, PlantRegMap

Method: promoter motif matches that lie in conserved elements or pass the FunTFBS conservation filter

Targets with a functional binding site (FunTFBS) (127):
BnaA10g29280D, BnaC08g11920D, BnaA03g24840D, BNAA06G10410D, BnaC04g00330D, BnaC02g20460D, BnaA05g12640D, BnaC08g39820D, BnaC05g23020D, BnaA09g21510D, BnaAnng26270D, BnaC01g17140D, BnaC03g63230D, BnaA03g51010D, BNAA07G26700D, BnaC05g47950D, BnaA03g21970D, BnaA06g09730D, BnaA08g14780D, BnaA02g15280D, BNAA04G05750D, BnaC09g22180D, BnaA01g12360D, BnaA05g29210D, BnaA04g06090D,
BnaA09g45710D, BnaA03g46660D, BnaC05g44190D, BnaA01g31420D, BnaC06g32130D, BnaA03g37240D, BnaA03g13180D, BnaC08g12310D, BnaA01g10510D, BnaCnng76180D, BnaC06g39620D, BnaA09g24670D, BnaC03g43530D, BnaC01g00990D, BnaC05g17610D, BnaC07g44880D, BnaA08g14800D, BnaA09g21520D, BnaCnng76590D, BNAC06G09610D, BnaA03g59360D, BnaC07g38780D, BnaA01g13780D, BnaA09g33400D, BnaA09g25290D,
BnaC09g50530D, BnaA03g13170D, BnaC08g32680D, BnaC03g26940D, BnaC07g48190D, BnaA10g10730D, BnaA05g27090D, BNACNNG36640D, BnaA09g23670D, BnaC09g52680D, BnaC07g12460D, BnaC05g31310D, BnaA01g14560D, BnaC01g38510D, BnaA01g08430D, BnaA09g40360D, BnaA09g33390D, BnaCnng26660D, BnaC05g41030D, BnaC07g39620D, BnaC01g16200D, BnaC04g28450D, BnaCnng19050D, BnaC05g41230D, BnaA03g46510D,
BnaA09g45700D, BnaC08g32690D, BnaA02g07270D, BnaC06g39610D, BnaA09g28830D, BnaC06g23370D, BnaA03g22890D, BnaC09g26270D, BNACNNG02990D, BnaC03g71960D, BnaA10g05180D, BnaA05g27100D, BnaC07g41080D, BnaAnng05330D, BnaA05g32500D, BnaA09g19450D, BnaC06g34390D, BnaA05g35510D, BnaC06g23560D, BnaCnng23110D, BnaA03g46050D, BnaC04g20060D, BnaA08g27970D, BnaA05g29880D, BnaC08g39830D,
BnaC09g16710D, BnaC09g33600D, BnaA07g29030D, BnaA05g00720D, BnaC03g44650D, BnaA08g08940D, BnaC01g14070D, BnaC07g40450D, BnaA01g08440D, BnaC04g47880D, BnaC05g20420D, BnaC07g40540D, BnaCnng03000D, BnaA06g12480D, BnaA06g09010D, BnaA03g46650D, BnaA05g12830D, BnaA03g57740D, BnaC05g17690D, BnaC07g35520D, BnaC01g38970D, BnaA08g09310D, BnaCnng21660D, BnaC05g36330D, BnaA04g08770D,
BnaC03g62890D, BnaC04g54510D
